Target: CNPY1
Organism: Homo sapiens
Evidence: text mining, prediction, high-throughput screens or automatic expansion of pathway diagrams; not curated as such by hand
Identifier: Q3B7I2
Protein name: Protein canopy homolog 1

Text-mined or predicted regulation:
Transcription factors without a cited paper, each regulates transcription of CNPY1: CTCF [ENCODE-proximal, PAZAR, DoRothEA confidence D]; E2F1, EGR1, FOXA1, GATA3, HNF4A, MITF, PRDM14, TFAP2C [PAZAR, DoRothEA confidence D]